# Phytohormone action > jasmonic acid > biosynthesis

Organism: Miscanthus sinensis
Source: MapMan bin assignment (PLAZA 5.0)

Phytohormone action > jasmonic acid > biosynthesis > 13-lipoxygenase (LOX) (8):
- Misin01G461600
- Misin02G455300
- Misin07G076000
- Misin07G230900
- Misin08G093900
- Misin11G100000
- Misin12G095500
- MisinT436300

Phytohormone action > jasmonic acid > biosynthesis > allene oxidase synthase (AOS) (3):
Misin01G428600 Misin02G438500 Misin02G055300

Phytohormone action > jasmonic acid > biosynthesis > allene oxidase cyclase (AOC) (2):
Misin01G312100, Misin02G301300

Phytohormone action > jasmonic acid > biosynthesis > oxophytodienoate export protein (JASSY) (3):
Misin03G142300, Misin03G142900, Misin04G161500

Phytohormone action > jasmonic acid > biosynthesis > oxophytodienoate reductase (OPR3) (2):
Misin07G289700 Misin13G128400

Phytohormone action > jasmonic acid > biosynthesis > OPC-8:CoA synthetase (ACS) (1):
Misin01G494800

Phytohormone action > jasmonic acid > biosynthesis > OPC-8:CoA oxidase (ACX1) (3):
- Misin19G005700
- Misin19G052200
- MisinT046800

Phytohormone action > jasmonic acid > biosynthesis > acyl-CoA thioesterase (ACH) (4):
Misin11G169200, Misin11G169300, Misin12G173200, Misin12G173300

Identifier: 11.7.1
Parent bin: Phytohormone action > jasmonic acid
Child terms with annotated genes: Phytohormone action > jasmonic acid > biosynthesis > 13-lipoxygenase (LOX) (8); Phytohormone action > jasmonic acid > biosynthesis > allene oxidase synthase (AOS) (3); Phytohormone action > jasmonic acid > biosynthesis > allene oxidase cyclase (AOC) (2); Phytohormone action > jasmonic acid > biosynthesis > oxophytodienoate export protein (JASSY) (3); Phytohormone action > jasmonic acid > biosynthesis > oxophytodienoate reductase (OPR3) (2); Phytohormone action > jasmonic acid > biosynthesis > OPC-8:CoA synthetase (ACS) (1); Phytohormone action > jasmonic acid > biosynthesis > OPC-8:CoA oxidase (ACX1) (3); Phytohormone action > jasmonic acid > biosynthesis > acyl-CoA thioesterase (ACH) (4)
